Thiamine diphosphate biosynthesis in Mangrovibacterium diazotrophicum

Class: Cofactor biosynthesis. Proteins placed by automatic annotation (unreviewed entries).

Sub-pathway: 4-methyl-5-(2-phosphoethyl)-thiazole from 5-(2-hydroxyethyl)-4-methylthiazole
Step 1 of 1: hydroxyethylthiazole kinase (EC 2.7.1.50). Genes: thiM (BC643_0227, A0A419W358)
  5-(2-hydroxyethyl)-4-methylthiazole + ATP = 4-methyl-5-(2-phosphooxyethyl)-thiazole + ADP + H(+) [RHEA:24212]

Sub-pathway: thiamine phosphate from 4-amino-2-methyl-5-diphosphomethylpyrimidine and 4-methyl-5-(2-phosphoethyl)-thiazole
Step 1 of 1: thiamine phosphate synthase (EC 2.5.1.3). Genes: thiE (BC643_0228, A0A419W384)
  2-[(2R,5Z)-2-carboxy-4-methylthiazol-5(2H)-ylidene]ethyl phosphate + 4-amino-2-methyl-5-(diphosphooxymethyl)pyrimidine + 2 H(+) = thiamine phosphate + CO2 + diphosphate [RHEA:47844]
  2-(2-carboxy-4-methylthiazol-5-yl)ethyl phosphate + 4-amino-2-methyl-5-(diphosphooxymethyl)pyrimidine + 2 H(+) = thiamine phosphate + CO2 + diphosphate [RHEA:47848]
  4-methyl-5-(2-phosphooxyethyl)-thiazole + 4-amino-2-methyl-5-(diphosphooxymethyl)pyrimidine + H(+) = thiamine phosphate + diphosphate [RHEA:22328]

Sub-pathway: thiamine diphosphate from thiamine phosphate
Step 1 of 1: thiamine-phosphate kinase (EC 2.7.4.16). Genes: thiL (BC643_2131, A0A419W8I3)
  thiamine phosphate + ATP = thiamine diphosphate + ADP [RHEA:15913]
